CoA synthesis in Clostridium polysaccharolyticum DSM 1801
Subsystem of AGORA2 Clostridium polysaccharolyticum DSM 1801, a genome-scale metabolic model of Clostridium polysaccharolyticum DSM 1801, version 2.01. It holds 10 reactions and 6 genes.

1. acyl-carrier protein synthase (ACPS1), EC 2.7.8.7
   apoprotein + CoA → acyl carrier protein + H+ + adenosine 3,5-bismonophosphate(4-)  (cytosol)
   MetaNetX MNXR81542

2. 3-methyl-2-oxobutanoate hydroxymethyltransferase (MOHMT), EC 2.1.2.11
   3-methyl-2-oxobutanoate + H2O + 5,10-Methylenetetrahydrofolate → 2-Dehydropantoate + 5,6,7,8-Tetrahydrofolate  (cytosol)
   Genes: BMY85_RS03470
   MetaNetX MNXR3626

3. 2 dehydropantoate 2 reductase (DPRr), EC 1.1.1.169
   2-Dehydropantoate + H+ + NADPH ⇌ NADP+ + (R)-Pantoate  (cytosol)
   Genes: BMY85_RS09055
   MetaNetX MNXR1788

4. pantothenate synthase (PANTS), EC 6.3.2.1
   beta-alanine + ATP + (R)-Pantoate → AMP + H+ + (R)-Pantothenate + Diphosphate  (cytosol)
   Genes: BMY85_RS03475
   MetaNetX MNXR4088

5. Pantothenate Kinase (PNTK), EC 2.7.1.33
   ATP + (R)-Pantothenate → D-4-Phosphopantothenate + ADP + H+  (cytosol)
   Genes: BMY85_RS02470
   Rhea 16376; KEGG R03018; MetaNetX MNXR103050

6. Phosphopantothenate-Cysteine Ligase (PPNCL3), EC 6.3.2.-, 6.3.2.5
   D-4-Phosphopantothenate + ATP + L-cysteine → N-((R)-4-Phosphopantothenoyl)-L-cysteine + AMP + H+ + Diphosphate  (cytosol)
   Genes: BMY85_RS03485
   Rhea 25159; KEGG R04230; MetaNetX MNXR103120

7. Phosphopantothenoylcysteine Decarboxylase (PPCDC), EC 4.1.1.36
   N-((R)-4-Phosphopantothenoyl)-L-cysteine + H+ → CO2 + Pantetheine 4-phosphate  (cytosol)
   Genes: BMY85_RS03485 and BMY85_RS03485
   Rhea 16796; KEGG R03269; MetaNetX MNXR103098

8. Phosphopantetheine Adenylyltransferase (Ec 2.7.7.3) (PTPAT)
   ATP + H+ + Pantetheine 4-phosphate → Dephospho-CoA + Diphosphate  (cytosol)
   Genes: BMY85_RS05700
   MetaNetX MNXR4514

9. Dephospho Coenzyme A Kinase (DPCOAK), EC 2.7.1.24
   ATP + Dephospho-CoA → ADP + CoA + H+  (cytosol)
   Rhea 18248; KEGG R00130; MetaNetX MNXR97762

10. (R)-4-Phosphopantothenate:L-Cysteine Ligase Ec:6.3.2.5 (r0671)
   D-4-Phosphopantothenate + CTP + L-cysteine → N-((R)-4-Phosphopantothenoyl)-L-cysteine + CMP + H+ + Diphosphate  (cytosol)
   Genes: BMY85_RS03485
   MetaNetX MNXR4400

Genes: BMY85_RS09055, BMY85_RS03470, BMY85_RS03475, BMY85_RS02470, BMY85_RS03485, BMY85_RS05700